A KEGG organism pathway
Organism: Maricurvus nonylphenolicus (Prokaryotes > Bacteria > other Gammaproteobacteria > Maricurvus)
Projected from a reference pathway through KEGG orthologs, so not all of it need apply to this organism.
Only part of this genome's gene assignments is listed here.

Reaction sequence 1 (genes listed for only part of it):
1) S,S-Dimethyl-beta-propiothetin => 3-(Methylthio)propanoate. Reaction R10333.
2) 3-(Methylthio)propanoate => 3-(Methylthio)propanoyl-CoA. ATP + 3-(Methylthio)propanoate + CoA <=> AMP + Diphosphate + 3-(Methylthio)propanoyl-CoA (R10820, EC 6.2.1.44). Catalysed by 3-(methylthio)propionyl---CoA ligase: R50073_10800.
3) 3-(Methylthio)propanoyl-CoA => 3-(Methylthio)acryloyl-CoA. 3-(Methylthio)propanoyl-CoA + Acceptor <=> 3-(Methylthio)acryloyl-CoA + Reduced acceptor (R11130, EC 1.3.99.41). Catalysed by 3-(methylsulfanyl)propanoyl-CoA dehydrogenase: R50073_06260, R50073_07000, R50073_09910, R50073_19150, R50073_22000, R50073_37260.
4) 3-(Methylthio)acryloyl-CoA => Methanethiol + Acetaldehyde. Reaction R10936.

Further reactions:
- Sulfate <=> Adenylyl sulfate. ATP + Sulfate <=> Diphosphate + Adenylyl sulfate (R00529, EC 2.7.7.4). Catalysed by sulfate adenylyltransferase subunit 2: cysD (R50073_27040).
- 3'-Phosphoadenylyl sulfate => Sulfite. Thioredoxin + 3'-Phosphoadenylyl sulfate <=> Thioredoxin disulfide + Sulfite + Adenosine 3',5'-bisphosphate (R02021, EC 1.8.4.8). Catalysed by phosphoadenosine phosphosulfate reductase: R50073_24780.
- L-Serine => O-Acetyl-L-serine. L-Serine + Acetyl-CoA <=> O-Acetyl-L-serine + CoA (R00586, EC 2.3.1.30). Catalysed by serine O-acetyltransferase: cysE_1 (R50073_05890), cysE_2 (R50073_44690).
- 3'-Phosphoadenylyl sulfate => Adenylyl sulfate. 3'-Phosphoadenylyl sulfate + H2O <=> Adenylyl sulfate + Orthophosphate (R00508, EC 3.1.3.7). Catalysed by 3'(2'), 5'-bisphosphate nucleotidase: cysQ (R50073_00810).
- Dimethyl sulfide => Dimethyl sulfoxide. Dimethyl sulfide + 2 Ferricytochrome c2 + H2O <=> Dimethyl sulfoxide + 2 Ferrocytochrome c2 + 2 H+ (R09500, EC 1.8.2.4). Catalysed by dimethylsulfide dehydrogenase subunit alpha: R50073_15670; dimethylsulfide dehydrogenase subunit gamma: R50073_15700.
- Thiosulfate => Sulfite. Thiosulfate + Cyanide ion <=> Sulfite + Thiocyanate (R01931, EC 2.8.1.1). Catalysed by thiosulfate sulfurtransferase: glpE (R50073_20860).

Name of this pathway: Sulfur metabolism - Maricurvus nonylphenolicus
KEGG pathway mny00920
Class: Metabolism > Energy metabolism

Modules complete in this genome:
- Cysteine biosynthesis, serine => cysteine (M00021)
